Organism: Geodermatophilus aquaeductus. Proteins placed by automatic annotation (unreviewed entries).

Member: 5-amino-6-(D-ribitylamino)uracil--L-tyrosine 4-hydroxyphenyl transferase (EC 2.5.1.147); 7,8-didemethyl-8-hydroxy-5-deazariboflavin synthase (EC 4.3.1.32). Genes: SAMN06273567_107231 (A0A521F9N0)
  5-amino-6-(D-ribitylamino)uracil + L-tyrosine + S-adenosyl-L-methionine = 5-amino-5-(4-hydroxybenzyl)-6-(D-ribitylimino)-5,6-dihydrouracil + 2-iminoacetate + 5'-deoxyadenosine + L-methionine + H(+) [RHEA:55200]
  5-amino-5-(4-hydroxybenzyl)-6-(D-ribitylimino)-5,6-dihydrouracil + S-adenosyl-L-methionine = 7,8-didemethyl-8-hydroxy-5-deazariboflavin + 5'-deoxyadenosine + L-methionine + NH4(+) + H(+) [RHEA:55204]

Pathway: coenzyme F0 biosynthesis (cofactor biosynthesis) in Geodermatophilus aquaeductus.
